1802.11 (emmamglass/ProbioticsAndWomensHealth): alpha-Linolenic acid metabolism
Organism: Mycobacterium farcinogenes
8 reactions and 11 genes.
The model file names no subsystems; reactions are grouped by the subsystem or pathway that their identifiers have in BiGG, VMH, KEGG or MetaCyc, so a group may be only a fragment of its pathway.
Identifiers like myv:G155_20710 are KEGG genes, often of other species, which seem to stand in for this genome's matching genes.

reaction | equation | compartment | EC | gene rule | PMID
rxn07689_c: rxn07689 | (+)-7-Isojasmonic acid CoA + Acetyl-CoA <-> 3-Oxo-OPC4-CoA + CoA | cytosol | 2.3.1.16 | myv:G155_20710 or myv:G155_12420 or mthn:4412656_01426 or myv:G155_20900 or mft:XA26_28200 or myv:G155_23055 or myv:G155_22575 | -
rxn07681_c: rxn07681 | OPC6-CoA + Acetyl-CoA <-> 3-Oxo-OPC8-CoA + CoA | cytosol | 2.3.1.16 | myv:G155_20710 or myv:G155_12420 or mthn:4412656_01426 or myv:G155_20900 or mft:XA26_28200 or myv:G155_23055 or myv:G155_22575 | -
rxn07685_c: rxn07685 | OPC4-CoA + Acetyl-CoA <-> 3-Oxo-OPC6-CoA + CoA | cytosol | 2.3.1.16 | myv:G155_20710 or myv:G155_12420 or mthn:4412656_01426 or myv:G155_20900 or mft:XA26_28200 or myv:G155_23055 or myv:G155_22575 | -
rxn07686_c: rxn07686 | FAD + OPC4-CoA <-> trans-2-Enoyl-OPC4-CoA + FADH2 | cytosol | 1.3.3.6 | myv:G155_19035 or cdo:CDOO_09020 | -
rxn07678_c: rxn07678 | OPC8-CoA + FAD <-> trans-2-Enoyl-OPC8-CoA + FADH2 | cytosol | 1.3.3.6 | myv:G155_19035 or cdo:CDOO_09020 | -
rxn07682_c: rxn07682 | FAD + OPC6-CoA <-> trans-2-Enoyl-OPC6-CoA + FADH2 | cytosol | 1.3.3.6 | myv:G155_19035 or cdo:CDOO_09020 | -
rxn04012_c: S-adenosyl-L-methionine:jasmonate O-methyltransferase | Jasmonate + S-Adenosyl-L-methionine <-> Methyl jasmonate + S-Adenosyl-homocysteine | cytosol | 2.1.1.141 | syg:sync_1445 | -
rxn19142_c: Allene-Oxide Cyclase | 12,13(S)-EOT -> 12-OPDA | cytosol | 5.3.99.6 | htq:FRZ44_26420 | -

Genes: myv:G155_20710, myv:G155_12420, mthn:4412656_01426, myv:G155_20900, mft:XA26_28200, myv:G155_23055, myv:G155_22575, myv:G155_19035, cdo:CDOO_09020, syg:sync_1445, htq:FRZ44_26420